Organism: Polaribacter irgensii 23-P. Proteins placed by automatic annotation (unreviewed entries).

Sub-pathway: CTP from cytidine
Step 1 of 3: uridine/cytidine kinase (EC 2.7.1.48). Genes: PI23P_06755 (A4BYR0)
  uridine + ATP = UMP + ADP + H(+) [RHEA:16825]
  cytidine + ATP = CMP + ADP + H(+) [RHEA:24674]

Pathway: CTP biosynthesis via salvage pathway (pyrimidine metabolism) in Polaribacter irgensii 23-P.
